Organism: Solidesulfovibrio magneticus RS-1. Proteins placed by automatic annotation (unreviewed entries).

Sub-pathway: L-glutamate from L-proline
Step 2 of 2: L-glutamate gamma-semialdehyde dehydrogenase (EC 1.2.1.88). Genes: putA (DMR_43710, C4XQY2)
  L-glutamate 5-semialdehyde + NAD(+) + H2O = L-glutamate + NADH + 2 H(+) [RHEA:30235]

Pathway: L-proline degradation into L-glutamate (amino-acid degradation) in Solidesulfovibrio magneticus RS-1.
